Organism: Luteimonas chenhongjianii 100111, genome GCF_002327105.1 (Gammaproteobacteria); 6 of 12 orthologous groups of one pathway present.

- MenF, Isochorismate synthase (COG1169; EC 5.4.4.2): CNR27_RS12330 (WP_096299192.1, 387 aa)
  chorismate = isochorismate
- MenH, 2-succinyl-6-hydroxy-2,4-cyclohexadiene-1-carboxylate synthase (COG0596; EC 4.2.99.20): CNR27_RS01790 (WP_096296664.1, 286 aa), CNR27_RS02015 (WP_096300175.1, 253 aa), CNR27_RS02550 (WP_096296797.1, 508 aa), CNR27_RS03295 (WP_096300225.1, 280 aa), CNR27_RS05925 (WP_096297365.1, 313 aa), CNR27_RS07850 (WP_096297707.1, 276 aa), CNR27_RS12960 (WP_096299384.1, 333 aa), CNR27_RS14320 (WP_096299835.1, 312 aa)
  5-enolpyruvoyl-6-hydroxy-2-succinyl-cyclohex-3-ene-1-carboxylate = (1R,6R)-6-hydroxy-2-succinyl-cyclohexa-2,4-diene-1-carboxylate + pyruvate
- MenE/FadK, O-succinylbenzoic acid-CoA ligase (COG0318; EC 6.2.1.26): CNR27_RS02290 (WP_096296752.1, 557 aa), CNR27_RS09340 (WP_096298205.1, 559 aa)
  2-succinylbenzoate + ATP + CoA = 2-succinylbenzoyl-CoA + AMP + diphosphate
- FadM, 1,4-dihydroxy-2-naphthoyl-CoA hydrolase (COG0824; EC 3.1.2.28): CNR27_RS07340 (WP_096297597.1, 136 aa), CNR27_RS14170 (WP_245815655.1, 148 aa)
  1,4-dihydroxy-2-naphthoyl-CoA + H2O = 1,4-dihydroxy-2-naphthoate + CoA + H(+)
- Add, 6-amino-6-deoxyfutalosine deaminase (COG1816; EC 3.5.4.40): CNR27_RS03105 (WP_222843123.1, 332 aa)
  6-amino-6-deoxyfutalosine + H2O + H(+) = futalosine + NH4(+)
- MtnN, Futalosine hydrolase (COG0775; EC 3.2.2.26): CNR27_RS00925 (WP_096300126.1, 258 aa)
  futalosine + H2O = dehypoxanthine futalosine + hypoxanthine
Not found in this genome: MenD (COG1165), MenC (COG1441), MenB (COG0447), MenA (COG1575), MqnA (COG1427), MqnD (COG2107)

Pathway or system: Menaquinone biosynthesis.
